Flagellar assembly - Burkholderia glumae BGR1
KEGG pathway bgl02040
Organism: Burkholderia glumae BGR1 (Prokaryotes > Bacteria > Betaproteobacteria > Burkholderia)
Genes are placed on KEGG's reference pathway by orthology. The organism may not use every step.
Class: Cellular Processes > Cell motility

[Genes]
bglu_1g33510: Flagellar hook-basal body complex protein FliE [K02408]
bglu_1g33520: Flagellar M-ring protein FliF [K02409]
bglu_1g33530: Flagellar motor switch protein FliG [K02410]
bglu_1g33540: Flagellar assembly protein FliH [K02411]
bglu_1g33550: Flagellum-specific ATP synthase FliI [K02412; EC 7.4.2.8]
bglu_1g33560: Flagellar export protein FliJ [K02413]
bglu_1g33570: Flagellar hook-length control protein FliK [K02414]
bglu_1g00230: Flagellar protein FliL [K02415]
bglu_1p0970: Flagellar protein FliL [K02415]
bglu_1g00220: Flagellar motor switch protein FliM [K02416]
bglu_1g00210: Flagellar motor switch protein FliN [K02417]
bglu_1g00200: Flagellar biosynthesis protein, FliO [K02418]
bglu_1g00190: Flagellar biosynthetic protein FliP [K02419]
bglu_1g00180: Flagellar biosynthesis protein FliQ [K02420]
bglu_1g00170: Flagellar biosynthetic protein FliR [K02421]
bglu_1g01950: flagellar biosynthesis protein FlhA [K02400]
bglu_1g01940: flagellar biosynthesis protein FlhB [K02401]
bglu_1g33180: flagellar basal body P-ring formation protein FlgA [K02386]
bglu_1g33170: flagellar basal-body rod protein FlgB [K02387]
bglu_1g33160: flagellar basal-body rod protein FlgC [K02388]
bglu_1g33150: flagellar basal-body rod modification protein FlgD [K02389]
bglu_1g33140: flagellar hook protein FlgE [K02390]
bglu_1g33130: flagellar basal body rod protein FlgF [K02391]
bglu_1g33120: flagellar basal-body rod protein FlgG [K02392]
bglu_1g33110: flagellar L-ring protein FlgH [K02393]
bglu_1g33100: flagellar P-ring protein FlgI [K02394]
bglu_1g33090: flagellar rod assembly protein/muramidase FlgJ [K02395]
bglu_1g33070: Flagellar hook-associated protein FlgK [K02396]
bglu_1g33060: flagellar hook-associated protein FlgL [K02397]
bglu_1g01710: flagellin [K02406]
bglu_2g08930: flagellin [K02406]
bglu_2g13030: Flagellin [K02406]
bglu_2g19670: Flagellin [K02406]
bglu_2g19850: Flagellin [K02406]
bglu_1g01700: flagellar hook-associated protein 2 [K02407]
bglu_1g33500: Flagellar protein FliS [K02422]
bglu_1g01690: Hypothetical protein [K02423]
bglu_1g33490: flagellar protein FliT [K02423]
bglu_1g01800: flagellar motor protein MotA [K02556]
bglu_1g13430: Flagellar motor component-like protein [K02556]
bglu_2g15510: MotA/TolQ/ExbB proton channel [K02556]
bglu_1g01810: flagellar motor protein MotB [K02557]
bglu_1g13420: OmpA/MotB [K02557]
bglu_2g15500: OmpA/MotB domain-containing protein [K02557]
bglu_1g33190: Negative regulator of flagellin synthesis FlgM [K02398]
bglu_1g33200: flagella synthesis protein FlgN [K02399]
bglu_1g19550: Extracellular solute-binding protein, family 3 [K02424]
bglu_2g15870: RNA polymerase sigma factor RpoD [K03086]
bglu_1g01780: flagellar transcriptional activator FlhD [K02403]
bglu_1g01790: flagellar transcriptional activator FlhC [K02402]
bglu_1g11730: RNA polymerase factor sigma-54 [K03092]
bglu_1g31210: RNA polymerase factor sigma-54 [K03092]
bglu_1g01980: flagellar biosynthesis sigma factor FliA [K02405]
